Organism: Capsicum annuum
Source: MapMan bin assignment (PLAZA 5.0)

Genes assigned to this bin (2):
- CAN.G891.1
- CAN.G943.51

MapMan bin: Amino acid metabolism > degradation > cysteine > mercaptopyruvate sulfurtransferase
Identifier: 4.2.6.1
Parent bin: Amino acid metabolism > degradation > cysteine
